Carbohydrate-active enzymes of one genome, by CAZy family (locus or protein name [GenBank protein]).
Glycoside Hydrolases (GH) in 46 proteins; GlycosylTransferases (GT) in 33 proteins; Polysaccharide Lyases (PL) in 3 proteins; Carbohydrate Esterases (CE) in 3 proteins; Auxiliary Activitys (AA) in 2 proteins; Carbohydrate-Binding Modules (CBM) in 19 proteins

GH1 (1): LN249_23250 (AscB) [UFN71745.1]
GH2 (2): LN249_11975 (EbgA) [UFN69005.1]; LN249_22465 [UFN71596.1]
GH3 (1): LN249_02610 (NagZ) [UFN70090.1]
GH4 (1): LN249_13240 [UFN69217.1]
GH5 (1): LN249_11940 [UFN68999.1]
GH9 (1): LN249_12380 [UFN69079.1]
GH13 (7): LN249_00040 [UFN69617.1]; LN249_03485 (TreC) [UFN70246.1]; LN249_16500 (fragment) [UFN72040.1]; LN249_19175 (AmyS) [UFN72551.1]; LN249_16385 [UFN72018.1]; LN249_16285 [UFN71998.1]; LN249_17685 [UFN72266.1]
GH18 (1): LN249_21675 [UFN71446.1]
GH18+CBM5 (1): LN249_15590 [UFN71864.1]
GH19 (1): LN249_21350 [UFN71381.1]
GH19+CBM5 (1): LN249_02990 [UFN70157.1]
GH20 (2): LN249_03800 [UFN70288.1]; LN249_12390 [UFN69081.1]
GH23 (6): LN249_02640 (SltY) [UFN70096.1]; LN249_13110 (MltC) [UFN69211.1]; LN249_03260 (MltF) [UFN70984.1]; LN249_02665 [UFN70979.1]; LN249_23950 (fragment) [UFN72767.1]; LN249_22885 [UFN71674.1]
GH23+CBM50+CBM50+CBM50 (1): LN249_11425 [UFN68901.1]
GH32 (1): LN249_22165 [UFN71538.1]
GH36 (1): LN249_05715 [UFN70645.1]
GH63 (1): LN249_23670 (YgjK) [UFN71820.1]
GH73 (1): LN249_03930 (FlgJ) [UFN70986.1]
GH77 (1): LN249_16370 (MalQ) [UFN72015.1]
GH94 (1): LN249_12395 [UFN69082.1]
GH102 (1): LN249_11815 (MltA) [UFN68975.1]
GH103 (1): LN249_04345 [UFN70392.1]
GHnc (5): LN249_07420 [UFN68185.1]; LN249_04515 [UFN70424.1]; LN249_12630 [UFN71072.1]; LN249_10285 (MltG) [UFN68688.1]; LN249_03530 [UFN70255.1]
GT1 (1): LN249_01775 [UFN69933.1]
GT2 (9): LN249_01125 [UFN69813.1]; LN249_00995 [UFN69787.1]; LN249_01165 [UFN69821.1]; LN249_00990 [UFN69786.1]; LN249_04460 [UFN70414.1]; LN249_01020 (fragment) [UFN69792.1]; LN249_22260 [UFN71556.1]; LN249_16115 [UFN71964.1]; LN249_07105 [UFN70903.1]
GT4 (7): LN249_01205 [UFN69827.1]; LN249_07140 [UFN70910.1]; LN249_17405 [UFN72212.1]; LN249_17420 [UFN72215.1]; LN249_07145 [UFN70911.1]; LN249_07110 [UFN70904.1]; LN249_07135 [UFN70909.1]
GT5 (1): LN249_05110 (GlgA) [UFN70531.1]
GT9 (2): LN249_01000 [UFN69788.1]; LN249_01035 (WaaF) [UFN69795.1]
GT19 (1): LN249_11470 (LpxB) [UFN68910.1]
GT25 (1): LN249_01025 [UFN69793.1]
GT26 (1): LN249_01225 [UFN69830.1]
GT28 (1): LN249_02185 (MurG) [UFN70009.1]
GT30 (1): LN249_01030 (WaaA) [UFN69794.1]
GT35 (1): LN249_16365 [UFN72014.1]
GT51 (3): LN249_13850 [UFN69322.1]; LN249_12445 (MrcB) [UFN69092.1]; LN249_16380 (MtgA) [UFN72017.1]
GT119 (2): LN249_03535 (RodA) [UFN70256.1]; LN249_15765 (RodA) [UFN71898.1]
GT121 (1): LN249_07125 [UFN70907.1]
GTnc (1): LN249_07120 [UFN70906.1]
PL9 (1): LN249_23755 [UFN71836.1]
PL12 (1): LN249_01220 [UFN69829.1]
PL22 (1): LN249_23745 [UFN71834.1]
CE4+CBM12+CBM12 (1): LN249_13260 [UFN69220.1]
CE9 (1): LN249_04120 (NagA) [UFN70349.1]
CE11 (1): LN249_02210 (LpxC) [UFN70014.1]
AA10+CBM5 (1): LN249_23720 [UFN71829.1]
AA10+CBM73 (1): LN249_16460 (GbpA) [UFN72033.1]
CBM5 (1): LN249_07905 [UFN68278.1]
CBM5+CBM73+GH18 (1): LN249_11665 [UFN68947.1]
CBM5+GH18+CBM5 (1): LN249_20185 [UFN71162.1]
CBM34+GH13 (1): LN249_10420 (MalZ) [UFN68714.1]
CBM41+CBM48+GH13 (1): LN249_16295 (PulA) [UFN72000.1]
CBM48+GH13 (2): LN249_16375 (GlgB) [UFN72016.1]; LN249_16265 (GlgX) [UFN71994.1]
CBM50 (2): LN249_12760 [UFN69144.1]; LN249_15340 [UFN69562.1]
CBM50+CBM50+CBM50 (1): LN249_14165 [UFN69383.1]
CBM69 (1): LN249_16280 [UFN71997.1]

This is Vibrio alginolyticus LHF01.